Pathway: Histidine metabolism - Bizionia sp. M204
KEGG pathway bia00340
Organism: Bizionia sp. M204 (Prokaryotes > Bacteria > Bacteroidota > Bizionia)
Projected from a reference pathway through KEGG orthologs, so not all of it need apply to this organism.
Class: Metabolism > Amino acid metabolism

## Histidine biosynthesis, PRPP => histidine (module M00026, complete in this genome)
Step 1: 5-Phospho-alpha-D-ribose 1-diphosphate <=> 1-(5-Phospho-D-ribosyl)-ATP. 1-(5-Phospho-D-ribosyl)-ATP + Diphosphate <=> ATP + 5-Phospho-alpha-D-ribose 1-diphosphate (R01071, EC 2.4.2.17). Catalysed by ATP phosphoribosyltransferase: GMA17_04460.
Step 2: 1-(5-Phospho-D-ribosyl)-ATP => Phosphoribosyl-AMP. 1-(5-Phospho-D-ribosyl)-ATP + H2O <=> Phosphoribosyl-AMP + Diphosphate (R04035, EC 3.6.1.31). Catalysed by phosphoribosyl-AMP cyclohydrolase / phosphoribosyl-ATP pyrophosphohydrolase: GMA17_04495.
Step 3: Phosphoribosyl-AMP => 5-(5-Phospho-D-ribosylaminoformimino)-1-(5-phosphoribosyl)-imidazole-4-carboxamide. Phosphoribosyl-AMP + H2O <=> 5-(5-Phospho-D-ribosylaminoformimino)-1-(5-phosphoribosyl)-imidazole-4-carboxamide (R04037, EC 3.5.4.19). Catalysed by phosphoribosyl-AMP cyclohydrolase / phosphoribosyl-ATP pyrophosphohydrolase: GMA17_04495.
Step 4: 5-(5-Phospho-D-ribosylaminoformimino)-1-(5-phosphoribosyl)-imidazole-4-carboxamide <=> N-(5'-Phospho-D-1'-ribulosylformimino)-5-amino-1-(5''-phospho-D-ribosyl)-4-imidazolecarboxamide (R04640, EC 5.3.1.16). Catalysed by phosphoribosylformimino-5-aminoimidazole carboxamide ribotide isomerase: hisA (GMA17_04485).
Step 5: N-(5'-Phospho-D-1'-ribulosylformimino)-5-amino-1-(5''-phospho-D-ribosyl)-4-imidazolecarboxamide => D-erythro-1-(Imidazol-4-yl)glycerol 3-phosphate. N-(5'-Phospho-D-1'-ribulosylformimino)-5-amino-1-(5''-phospho-D-ribosyl)-4-imidazolecarboxamide + L-Glutamine <=> D-erythro-1-(Imidazol-4-yl)glycerol 3-phosphate + 1-(5'-Phosphoribosyl)-5-amino-4-imidazolecarboxamide + L-Glutamate (R04558, EC 4.3.2.10). Catalysed by imidazole glycerol-phosphate synthase subunit HisF: hisF (GMA17_04490); imidazole glycerol-phosphate synthase subunit HisH: hisH (GMA17_04480).
Step 6: D-erythro-1-(Imidazol-4-yl)glycerol 3-phosphate => 3-(Imidazol-4-yl)-2-oxopropyl phosphate. D-erythro-1-(Imidazol-4-yl)glycerol 3-phosphate <=> 3-(Imidazol-4-yl)-2-oxopropyl phosphate + H2O (R03457, EC 4.2.1.19). Catalysed by imidazoleglycerol-phosphate dehydratase / histidinol-phosphatase: hisB (GMA17_04475).
Step 7: 3-(Imidazol-4-yl)-2-oxopropyl phosphate <=> L-Histidinol phosphate. L-Histidinol phosphate + 2-Oxoglutarate <=> 3-(Imidazol-4-yl)-2-oxopropyl phosphate + L-Glutamate (R03243, EC 2.6.1.9). Catalysed by histidinol-phosphate aminotransferase: hisC (GMA17_04470).
Step 8: L-Histidinol phosphate => L-Histidinol. L-Histidinol phosphate + H2O <=> L-Histidinol + Orthophosphate (R03013, EC 3.1.3.15). Catalysed by imidazoleglycerol-phosphate dehydratase / histidinol-phosphatase: hisB.
Step 9: L-Histidinol => L-Histidinal. L-Histidinol + NAD+ <=> L-Histidinal + NADH + H+ (R03012, EC 1.1.1.23). Catalysed by histidinol dehydrogenase: hisD (GMA17_04465).
Step 10: L-Histidinal => L-Histidine. L-Histidinal + H2O + NAD+ <=> L-Histidine + NADH + H+ (R01163, EC 1.1.1.23). Catalysed by histidinol dehydrogenase: hisD.

## Histidine degradation, histidine => N-formiminoglutamate => glutamate (module M00045, complete in this genome)
Step 1: L-Histidine => Urocanate. L-Histidine <=> Urocanate + Ammonia (R01168, EC 4.3.1.3). Catalysed by histidine ammonia-lyase: hutH (GMA17_03855), GMA17_13945.
Step 2: Urocanate => 4-Imidazolone-5-propanoate. 4-Imidazolone-5-propanoate <=> Urocanate + H2O (R02914, EC 4.2.1.49). Catalysed by urocanate hydratase: GMA17_09345.
Step 3: 4-Imidazolone-5-propanoate => N-Formimino-L-glutamate. 4-Imidazolone-5-propanoate + H2O <=> N-Formimino-L-glutamate (R02288, EC 3.5.2.7). Catalysed by imidazolonepropionase: GMA17_05225.
Step 4: N-Formimino-L-glutamate => N-Formyl-L-glutamate. Reaction R02286. No gene is listed for this step.
Step 5: N-Formyl-L-glutamate => L-Glutamate. Reaction R00525. No gene is listed for this step.
* Alternative to steps 4-5: N-Formimino-L-glutamate => L-Glutamate. N-Formimino-L-glutamate + H2O <=> L-Glutamate + Formamide (R02285, EC 3.5.3.8). Catalysed by formiminoglutamase: GMA17_00430, GMA17_05240.

## Further reactions
* L-Histidine => Hercynine. L-Histidine + 3 S-Adenosyl-L-methionine + H+ <=> Hercynine + 3 S-Adenosyl-L-homocysteine (R01169, EC 2.1.1.44). Catalysed by L-histidine Nalpha-methyltransferase: GMA17_10805.
* Imidazole-4-acetaldehyde => Imidazole-4-acetate. Imidazole-4-acetaldehyde + NAD+ + H2O <=> Imidazole-4-acetate + NADH + H+ (R04065, EC 1.2.1.3). Catalysed by aldehyde dehydrogenase (NAD+): GMA17_14790.

## Modules complete in this genome
* Histidine biosynthesis, PRPP => histidine (M00026)
* Histidine degradation, histidine => N-formiminoglutamate => glutamate (M00045)
